EMBL GEMs Polaromonas jejuensis NBRC 106434: Methylglyoxal Metabolism
Organism: Polaromonas jejuensis NBRC 106434
5 reactions and 6 genes.
The model file names no subsystems; reactions are grouped by the subsystem or pathway that their identifiers have in BiGG, VMH, KEGG or MetaCyc, so a group may be only a fragment of its pathway.

reaction | equation | compartment | EC | gene rule | PMID
Lacaldehyde reductase (R-propane-1,2-diol forming) | H+ + D-Lactaldehyde + NADH ⇌ (R)-Propane-1,2-diol + NAD+ | cytosol | 1.1.1.77 | - | -
Methylglyoxal synthase | Dihydroxyacetone phosphate → Methylglyoxal + Phosphate | cytosol | 4.2.3.3 | WP_068834548.1 (can also be spontaneous) | -
Aldose reductase (methylglyoxal) | H+ + Methylglyoxal + NADPH → Acetol + NADP+ | cytosol | 1.1.1.- | WP_068833659.1 or WP_068834016.1 | -
Lactoylglutathione lyase | Reduced glutathione + Methylglyoxal → (R)-S-Lactoylglutathione | cytosol | 4.4.1.5 | WP_068831859.1 | -
Hydroxyacylglutathione hydrolase | H2O + (R)-S-Lactoylglutathione → Reduced glutathione + H+ + D-Lactate | cytosol | 3.1.2.6 | WP_068832210.1 or WP_084389648.1 | -

Genes: WP_068833659.1, WP_068834016.1, WP_068832210.1, WP_084389648.1, WP_068831859.1, WP_068834548.1